A KEGG organism pathway
Organism: Marinobacter metalliresistant (Prokaryotes > Bacteria > other Gammaproteobacteria > Marinobacter)
Genes are placed on KEGG's reference pathway by orthology. The organism may not use every step.

[Interactions and regulation (reference wiring, genes placed by orthology)]
Orthophosphate is linked to phoR (relation type not given).
phoR activates phoB by phosphorylation.
phoB induces expression of NLK58_07160 [ALP]/NLK58_07165 [ALP].
Nitrate/Nitrite is linked to NLK58_08980 [narX] (relation type not given).
NLK58_08980 [narX] activates narL by phosphorylation.
narL induces expression of NLK58_08970 [narG], narH, narJ and narI.
NLK58_18300 [rstB] activates NLK58_18295 [rstA] by phosphorylation.
NLK58_07260 [cpxA] activates NLK58_07265 [cpxR] by phosphorylation.
NLK58_07265 [cpxR] induces expression of NLK58_18460 [degP].
csrA induces expression of NLK58_18505 [barA].
NLK58_18505 [barA] activates uvrY by phosphorylation.
L-Noradrenaline/L-Adrenaline activates NLK58_14625 [qseC].
NLK58_14625 [qseC] activates NLK58_14630 [qseB] by phosphorylation.
NLK58_14630 [qseB] induces expression of NLK58_05705 [fliC]/NLK58_05715 [fliC], NLK58_05295 [fliA] and motA group (motA, NLK58_05270 [motA], NLK58_12885 [motA], NLK58_14825 [motA]).
NLK58_20070 [glnD] activates NLK58_03955 [glnB]/NLK58_16515 [glnB].
NLK58_03955 [glnB]/NLK58_16515 [glnB] activates glnL/NLK58_18600 [glnL].
glnL/NLK58_18600 [glnL] activates ntrC by phosphorylation.
ntrC induces expression of glnT/glnA/NLK58_19170 [glnA].
Nitrogen is linked to glnL/NLK58_18600 [glnL] (relation type not given).
NLK58_15170 [atoC] induces expression of NLK58_02250 [ACAT] group (NLK58_02250 [ACAT], NLK58_05535 [ACAT], NLK58_06495 [ACAT], NLK58_08780 [ACAT], NLK58_09830 [ACAT], NLK58_19355 [ACAT], NLK58_20400 [ACAT]).
Succinate/(S)-Malate/L-Aspartate is linked to NLK58_18200 [dctB] (relation type not given).
NLK58_18200 [dctB] activates NLK58_18205 [dctD] by phosphorylation.
NLK58_17495 [pilS] activates the complex of NLK58_17490 [pilR] + NLK58_06590 [rpoN] by phosphorylation.
The complex of NLK58_17490 [pilR] + NLK58_06590 [rpoN] induces expression of NLK58_06335 [pilA]/NLK58_06420 [pilA].
L-Noradrenaline/L-Adrenaline is linked to NLK58_14625 [qseC] (relation type not given).
The complex of NLK58_14010 [pilJ] + NLK58_14000 [chpA] + NLK58_14015 [pilI] activates pilG and pilH by phosphorylation.
The complex of NLK58_05280 [cheA] + NLK58_10935 [aer] group (NLK58_10935 [aer], NLK58_00340 [mcp], NLK58_00415 [mcp], NLK58_01780 [mcp], NLK58_02125 [mcp], NLK58_02615 [mcp], NLK58_07155 [mcp], NLK58_07400 [mcp], NLK58_08215 [mcp], NLK58_08845 [mcp], NLK58_14425 [mcp], NLK58_18210 [mcp], NLK58_19485 [mcp], NLK58_20215 [mcp]) + NLK58_05250 [cheW]/NLK58_05255 [cheW] activates cheY, NLK58_05275 [cheB]/NLK58_12995 [cheBR] and NLK58_01630 [cheV]/NLK58_10325 [cheV] by phosphorylation.
NLK58_05275 [cheB]/NLK58_12995 [cheBR] inhibits NLK58_10935 [aer] group by demethylation.
NLK58_01635 [cheR]/NLK58_12995 [cheBR] activates NLK58_10935 [aer] group by methylation.
NLK58_14000 [chpA] activates NLK58_13995 [chpB] by phosphorylation.
NLK58_13995 [chpB] inhibits NLK58_14010 [pilJ] by demethylation.
NLK58_14005 [pilK] activates NLK58_14010 [pilJ] by methylation.
NLK58_15470 [algZ] activates NLK58_15465 [algR] by phosphorylation.
Oxygen is linked to NLK58_19595 [fixL] (relation type not given).
NLK58_19595 [fixL] activates fixJ by phosphorylation.
NLK58_05430 [flrA] induces expression of NLK58_05425 [flrB].
NLK58_05425 [flrB] activates NLK58_05420 [flrC] by phosphorylation.
NLK58_06590 [rpoN] induces expression of NLK58_05425 [flrB].
NLK58_04215 [sagS] activates NLK58_05375 [hptB] by phosphorylation.
NLK58_05375 [hptB] activates NLK58_05380 [hsbR] by phosphorylation.
NLK58_05380 [hsbR] inhibits NLK58_05385 [hsbA] by phosphorylation.
NLK58_05385 [hsbA] inhibits flgM.
flgM inhibits NLK58_05295 [fliA].
NLK58_02045 [two-component system, sensor histidine kinase] activates NLK58_05375 [hptB] by phosphorylation.
NLK58_10550 [two-component system, sensor histidine kinase] activates NLK58_05375 [hptB] by phosphorylation.

[Genes]
phoR (NLK58_11370): (GenBank) phosphate regulon sensor histidine kinase PhoR [K07636; EC 2.7.13.3]
phoB (NLK58_11365): (GenBank) phosphate regulon transcriptional regulator PhoB [K07657]
NLK58_07160: alkaline phosphatase [K01077; EC 3.1.3.1]
NLK58_07165: alkaline phosphatase [K01077; EC 3.1.3.1]
NLK58_11415: alkaline phosphatase
family: protein [K01113; EC 3.1.3.1]
[EC:3.1.3.1]
NLK58_10965: substrate-binding domain-containing protein [K02040]
NLK58_11530: substrate-binding domain-containing protein [K02040]
NLK58_07260: HAMP domain-containing histidine kinase [K07640; EC 2.7.13.3]
NLK58_07265: response regulator transcription factor [K07662]
NLK58_18300: ATP-binding protein [K07639; EC 2.7.13.3]
NLK58_18295: response regulator [K07661]
NLK58_18460: DegQ family serine endoprotease [K04771; EC 3.4.21.107]
NLK58_09220: TolC family protein [K07796]
NLK58_12410: TolC family protein [K07796]
NLK58_09215: efflux RND transporter periplasmic adaptor subunit [K07798]
NLK58_12415: efflux RND transporter periplasmic adaptor subunit [K07798]
NLK58_09210: CusA/CzcA family heavy metal efflux RND transporter [K07787]
NLK58_12420: CusA/CzcA family heavy metal efflux RND transporter [K07787]
NLK58_14625: ATP-binding protein [K07645; EC 2.7.13.3]
NLK58_14630: response regulator transcription factor [K07666]
NLK58_05705: flagellin domain-containing protein [K02406]
NLK58_05715: flagellin [K02406]
NLK58_05295: RNA polymerase sigma factor FliA [K02405]
NLK58_05270: flagellar motor protein [K02556]
motA (NLK58_06910): (GenBank) flagellar motor stator protein MotA [K02556]
NLK58_12885: MotA/TolQ/ExbB proton channel family protein [K02556]
NLK58_14825: MotA/TolQ/ExbB proton channel family protein [K02556]
NLK58_07500: tripartite tricarboxylate transporter permease [K07793]
NLK58_07505: tripartite tricarboxylate transporter TctB family protein [K07794]
NLK58_07510: tripartite tricarboxylate transporter substrate-binding protein [K07795]
NLK58_12800: COX15/CtaA family protein [K02259; EC 1.17.99.9]
dnaA (NLK58_13085): (GenBank) chromosomal replication initiator protein DnaA [K02313]
NLK58_15470: sensor histidine kinase [K08082; EC 2.7.13.3]
NLK58_15465: LytTR family DNA-binding domain-containing protein [K08083]
NLK58_08980: histidine kinase [K07673; EC 2.7.13.3]
narL (NLK58_08985): (GenBank) two-component system response regulator NarL [K07684]
NLK58_08970: nitrate reductase subunit alpha [K00370; EC 1.7.5.1, 1.7.99.-]
narH (NLK58_08965): (GenBank) nitrate reductase subunit beta [K00371; EC 1.7.5.1, 1.7.99.-]
narI (NLK58_08955): (GenBank) respiratory nitrate reductase subunit gamma [K00374; EC 1.7.5.1, 1.7.99.-]
narJ (NLK58_08960): (GenBank) nitrate reductase molybdenum cofactor assembly chaperone [K00373]
NLK58_18505: ATP-binding protein [K07678; EC 2.7.13.3]
uvrY (NLK58_01730): (GenBank) UvrY/SirA/GacA family response regulator transcription factor [K07689]
csrA (NLK58_00390): (GenBank) carbon storage regulator CsrA [K03563]
NLK58_15560: transporter substrate-binding domain-containing protein [K07679; EC 2.7.13.3]
NLK58_19300: fatty acid desaturase [K10255; EC 1.14.19.23, 1.14.19.45]
NLK58_20070: [protein-PII] uridylyltransferase [K00990; EC 2.7.7.59]
NLK58_03955: DUF3240 family protein [K04751]
NLK58_16515: P-II family nitrogen regulator [K04751]
glnL (NLK58_16460): (GenBank) nitrogen regulation protein NR(II) [K07708; EC 2.7.13.3]
NLK58_18600: HDOD domain-containing protein [K07708; EC 2.7.13.3]
ntrC (NLK58_16455): (GenBank) nitrogen regulation protein NR(I) [K07712]
glnT (NLK58_10480): (GenBank) type III glutamate--ammonia ligase [K01915; EC 6.3.1.2]
glnA (NLK58_16470): (GenBank) glutamate--ammonia ligase [K01915; EC 6.3.1.2]
NLK58_19170: glutamine synthetase family protein [K01915; EC 6.3.1.2]
NLK58_15955: sigma-54 dependent transcriptional regulator [K07713]
NLK58_15170: sigma-54 dependent transcriptional regulator [K07714]
NLK58_02250: acetyl-CoA C-acetyltransferase [K00626; EC 2.3.1.9]
NLK58_05535: acetyl-CoA C-acetyltransferase [K00626; EC 2.3.1.9]
NLK58_06495: thiolase family protein [K00626; EC 2.3.1.9]
NLK58_08780: acetyl-CoA C-acetyltransferase [K00626; EC 2.3.1.9]
NLK58_09830: acetyl-CoA C-acetyltransferase [K00626; EC 2.3.1.9]
NLK58_19355: acetyl-CoA C-acyltransferase [K00626; EC 2.3.1.9]
NLK58_20400: acetyl-CoA C-acetyltransferase [K00626; EC 2.3.1.9]
NLK58_18200: ATP-binding protein [K10125; EC 2.7.13.3]
NLK58_18205: sigma-54 dependent transcriptional regulator [K10126]
NLK58_17495: ATP-binding protein [K02668; EC 2.7.13.3]
NLK58_17490: sigma-54 dependent transcriptional regulator [K02667]
NLK58_06590: RNA polymerase factor sigma-54 [K03092]
NLK58_06335: pilin [K02650]
NLK58_06420: pilin [K02650]
NLK58_01635: protein-glutamate O-methyltransferase CheR [K00575; EC 2.1.1.80]
NLK58_12995: PAS domain-containing protein [K13924; EC 2.1.1.80, 3.1.1.61]
NLK58_00340: methyl-accepting chemotaxis protein [K03406]
NLK58_00415: methyl-accepting chemotaxis protein [K03406]
NLK58_01780: methyl-accepting chemotaxis protein [K03406]
NLK58_02125: methyl-accepting chemotaxis protein [K03406]
NLK58_02615: methyl-accepting chemotaxis protein [K03406]
NLK58_07155: methyl-accepting chemotaxis protein [K03406]
NLK58_07400: methyl-accepting chemotaxis protein [K03406]
NLK58_08215: methyl-accepting chemotaxis protein [K03406]
NLK58_08845: methyl-accepting chemotaxis protein [K03406]
NLK58_14425: methyl-accepting chemotaxis protein [K03406]
NLK58_18210: methyl-accepting chemotaxis protein [K03406]
NLK58_19485: methyl-accepting chemotaxis protein [K03406]
NLK58_20215: methyl-accepting chemotaxis protein [K03406]
NLK58_10935: methyl-accepting chemotaxis protein [K03776]
NLK58_05250: chemotaxis protein CheW [K03408]
NLK58_05255: chemotaxis protein CheW [K03408]
NLK58_05280: chemotaxis protein CheA [K03407; EC 2.7.13.3]
cheY (NLK58_05290): (GenBank) chemotaxis response regulator CheY [K03413]
NLK58_05275: chemotaxis response regulator protein-glutamate methylesterase [K03412; EC 3.1.1.61, 3.5.1.44]
NLK58_01630: chemotaxis protein CheV [K03415]
NLK58_10325: chemotaxis protein [K03415]
NLK58_14005: protein-glutamate O-methyltransferase CheR [K02661]
NLK58_14010: methyl-accepting chemotaxis protein [K02660]
NLK58_14015: chemotaxis protein CheW [K02659]
NLK58_14000: Hpt domain-containing protein [K06596]
pilG (NLK58_14025): (GenBank) twitching motility response regulator PilG [K02657]
pilH (NLK58_14020): (GenBank) twitching motility response regulator PilH [K02658]
NLK58_13995: chemotaxis protein CheB [K06597]
NLK58_13990: chemotaxis protein CheW [K06598]
dctP (NLK58_07125): (GenBank) TRAP transporter substrate-binding protein DctP [K11688]
NLK58_07595: TRAP transporter substrate-binding protein [K11688]
dctP (NLK58_09995): (GenBank) TRAP transporter substrate-binding protein DctP [K11688]
NLK58_10855: TRAP transporter substrate-binding protein [K11688]
NLK58_12725: TRAP transporter substrate-binding protein [K11688]
dctP (NLK58_19450): (GenBank) TRAP transporter substrate-binding protein DctP [K11688]
NLK58_07600: TRAP transporter small permease [K11689]
NLK58_08285: TRAP transporter small permease [K11689]
NLK58_09990: TRAP transporter small permease subunit [K11689]
NLK58_10860: TRAP transporter small permease subunit [K11689]
NLK58_12720: TRAP transporter small permease subunit [K11689]
NLK58_17120: TRAP transporter small permease subunit [K11689]
NLK58_19455: TRAP transporter small permease [K11689]
NLK58_07605: TRAP transporter large permease subunit [K11690]
NLK58_08280: TRAP transporter large permease [K11690]
NLK58_09985: TRAP transporter large permease subunit [K11690]
NLK58_10865: TRAP transporter large permease subunit [K11690]
NLK58_12715: TRAP transporter large permease subunit [K11690]
NLK58_17125: TRAP transporter large permease subunit [K11690]
NLK58_19460: TRAP transporter large permease [K11690]
NLK58_19595: response regulator [K14986; EC 2.7.13.3]
fixJ (NLK58_19590): (GenBank) response regulator FixJ [K14987]
NLK58_05430: sigma-54 dependent transcriptional regulator [K10941]
NLK58_05425: ATP-binding protein [K10942; EC 2.7.13.3]
NLK58_05420: sigma-54 dependent transcriptional regulator [K10943]
crp (NLK58_11140): (GenBank) cAMP-activated global transcriptional regulator CRP [K10914]
petA (NLK58_17625): (GenBank) ubiquinol-cytochrome c reductase iron-sulfur subunit [K00411; EC 7.1.1.8]
NLK58_17630: cytochrome bc complex cytochrome b subunit [K00412]
NLK58_17635: cytochrome c1 [K00413]
ccoN (NLK58_04285): (GenBank) cytochrome-c oxidase, cbb3-type subunit I [K00404; EC 7.1.1.9]
ccoO (NLK58_04290): (GenBank) cytochrome-c oxidase, cbb3-type subunit II [K00405]
NLK58_04295: cbb3-type cytochrome c oxidase subunit 3 [K00407]
ccoP (NLK58_04300): (GenBank) cytochrome-c oxidase, cbb3-type subunit III [K00406]
NLK58_16680: TolC family outer membrane protein [K12340]
NLK58_03675: polysaccharide biosynthesis/export family protein [K01991]
NLK58_04055: low molecular weight phosphotyrosine protein phosphatase [K25307; EC 3.1.3.48]
NLK58_04215: ATP-binding protein [K20973; EC 2.7.13.3]
NLK58_02045: ATP-binding protein [K20974; EC 2.7.13.3]
NLK58_10550: hybrid sensor histidine kinase/response regulator [K20975; EC 2.7.13.3]
NLK58_05375: Hpt domain-containing protein [K20976]
NLK58_05380: fused response regulator/phosphatase [K20977]
NLK58_05385: STAS domain-containing protein [K20978]
flgM (NLK58_01620): (GenBank) flagellar biosynthesis anti-sigma factor FlgM [K02398]
NLK58_11825
NLK58_12640

The pathway described above: Two-component system - Marinobacter metalliresistant
KEGG pathway mmee02020
Class: Environmental Information Processing > Signal transduction
